Clusters of the STRING functional association network
Organism: Cavia porcellus

RNA polymerase I complex: ZNRD1, RRN3, POLR1E, POLR1A, POLR1B, CD3EAP, TWISTNB
Mixed, incl. SAGA-type complex, and SCA7 domain: USP22, CBLN2, TAF6L, H0UZN9_CAVPO, BTAF1, USP44, CLMN, SUPT20H, MBIP, MMRN1, H0VC22_CAVPO, IMPG2, Lrp11, WSB1, DBX2, CATIP, YEATS2, USP49, ATXN7L3, TAF5L, SUPT3H, KRTAP16-1, SGF29, GAS2L1, DRAP1, TADA1, USP27X, VWA3A, TRRAP, KAT2A, ENSCPOP00000024615, LOC100716037, KAT14, ATXN7L2, TADA2A, ATXN7L1, NPM2, ENSCPOP00000027603, USP3, Zzz3, Ifi27l2, TADA2B, SUPT7L, ZBTB43, DR1, TAF9, TADA3
Mixed, incl. SAGA-type complex, and SCA7 domain: USP22, CBLN2, TAF6L, H0UZN9_CAVPO, BTAF1, USP44, SUPT20H, MBIP, H0VC22_CAVPO, IMPG2, Lrp11, WSB1, CATIP, YEATS2, USP49, ATXN7L3, TAF5L, SUPT3H, KRTAP16-1, SGF29, GAS2L1, DRAP1, TADA1, USP27X, VWA3A, TRRAP, KAT2A, ENSCPOP00000024615, LOC100716037, KAT14, ATXN7L2, TADA2A, ATXN7L1, ENSCPOP00000027603, USP3, Zzz3, Ifi27l2, TADA2B, SUPT7L, DR1, TAF9, TADA3
SAGA-type complex, and SCA7 domain: USP22, TAF6L, H0UZN9_CAVPO, BTAF1, USP44, SUPT20H, MBIP, H0VC22_CAVPO, WSB1, YEATS2, USP49, ATXN7L3, TAF5L, SUPT3H, SGF29, DRAP1, TADA1, USP27X, TRRAP, KAT2A, ENSCPOP00000024615, LOC100716037, KAT14, ATXN7L2, TADA2A, ATXN7L1, USP3, Zzz3, Ifi27l2, TADA2B, SUPT7L, DR1, TAF9, TADA3
SAGA-type complex, and SCA7 domain: USP22, TAF6L, H0UZN9_CAVPO, USP44, SUPT20H, MBIP, H0VC22_CAVPO, WSB1, YEATS2, USP49, ATXN7L3, TAF5L, SUPT3H, SGF29, TADA1, USP27X, TRRAP, KAT2A, ENSCPOP00000024615, KAT14, ATXN7L2, TADA2A, ATXN7L1, USP3, Zzz3, TADA2B, SUPT7L, TAF9, TADA3
SAGA complex, and SCA7 domain: USP22, TAF6L, H0UZN9_CAVPO, USP44, SUPT20H, H0VC22_CAVPO, USP49, ATXN7L3, TAF5L, SUPT3H, TADA1, USP27X, TRRAP, KAT2A, ENSCPOP00000024615, ATXN7L2, TADA2A, ATXN7L1, USP3, TADA2B, SUPT7L, TAF9, TADA3
SAGA complex, and SCA7 domain: USP22, TAF6L, H0UZN9_CAVPO, SUPT20H, ATXN7L3, TAF5L, SUPT3H, TADA1, USP27X, TRRAP, KAT2A, ENSCPOP00000024615, ATXN7L2, TADA2A, TADA2B, SUPT7L, TAF9, TADA3
SAGA complex: TAF6L, SUPT20H, TAF5L, SUPT3H, TADA1, TRRAP, KAT2A, TADA2A, SUPT7L, TAF9, TADA3
SAGA complex: SUPT20H, SUPT3H, TRRAP, TADA2A, TADA3
Mixed, incl. Profilin, and VASP tetramerisation: ENAH, DIAPH3, TES, PFN4, VASP, PFN3, ACTL7B, LOC101787807, ACTB, DIAPH1, ENSCPOP00000024740, FMNL2, EVL, FHDC1, PFN2, PFN1, ACTG1
ATAC complex: MBIP, YEATS2, SGF29, KAT14, Zzz3
Profilin, and Diaphanous, GTPase-binding domain superfamily: DIAPH3, PFN4, PFN3, LOC101787807, ACTB, DIAPH1, FHDC1, PFN2, PFN1, ACTG1
Profilin1/2/3, vertebrate, and Regulation of transepithelial transport: PFN3, ACTB, PFN2, PFN1, ACTG1
Mixed, incl. NuRD complex binding, and Zinc finger in transposases and transcription factors: NR2C2, ZNF276, VEZF1, PCBP3, NR2C1, KLF12, ZBTB10, ZBTB7A, ZNF827, JAZF1
Mixed, incl. NuRD complex binding, and C-rich single-stranded DNA binding: ZNF276, PCBP3, NR2C1, ZBTB7A, ZNF827
Mixed, incl. G protein-coupled receptor 153/162, and Bestrophin: BEST2, ZNF654, LOC100729856, GPR153, ZNF689
Mostly uncharacterized, incl. THRAP3/BCLAF1 family, and DBIRD complex: SCAF11, TMEM245, PHIP, Phf3, ZNF326, ZNF292, H0VK14_CAVPO, ANKRD17, ATAD2B, THRAP3, USP34, RIF1, BCLAF1, ENSCPOP00000027127, SBNO1, ENSCPOP00000028285, ENSCPOP00000028683, REPIN1, ZNF644
Mixed, incl. THRAP3/BCLAF1 family, and DBIRD complex: SCAF11, PHIP, ZNF326, ZNF292, ATAD2B, THRAP3, RIF1, BCLAF1, ENSCPOP00000027127, SBNO1, ENSCPOP00000028683, REPIN1, ZNF644
Mixed, incl. THRAP3/BCLAF1 family, and DBIRD complex: SCAF11, ZNF326, ZNF292, THRAP3, BCLAF1, ZNF644
Mixed, incl. Protein strawberry notch, and Centrosome-associated protein 350: PHIP, ATAD2B, RIF1, SBNO1, ENSCPOP00000028683
Mixed, incl. Domain of unknown function DUF3517, and Positive regulation of MDA-5 signaling pathway: TMEM245, Phf3, H0VK14_CAVPO, ANKRD17, USP34, ENSCPOP00000028285
Diaphanous, GTPase-binding domain superfamily, and Profilin: DIAPH3, PFN4, LOC101787807, DIAPH1, FHDC1
Mixed, incl. Nodal binding, and Syntaphilin/Syntabulin: ZNF296, Lefty2, PLAGL1, GPR101, SYBU, Utf1, NR6A1, TDGF1, VRTN, ZSCAN10
Mixed, incl. Nodal binding, and Myb/SANT-like DNA-binding domain: ZNF296, Lefty2, Utf1, NR6A1, TDGF1
Mixed, incl. Leucine rich adaptor protein 1, and Domain of unknown function (DUF4682): CCDC71, MPHOSPH9, C9orf152, LURAP1, ZSCAN25
SWI/SNF complex, and Histone H3-methyl-lysine-9 demethylase activity: SMARCE1, PBRM1, Lonrf1, MYOM2, SS18L1, BRD9, KDM4C, ACTL6B, SMARCA2, BICRAL, NR2F1, SMARCC1, Kdm4a, ARID1A, KDM7A, SMARCD2, JMJD1C, BRD7, SMARCA4, BICRA, SKIDA1, SMARCD3, PHF2, PHF10, KDM3A, ENSCPOP00000022509, KDM4B, SS18L2, BCL7A, DPF2, SMARCC2, BCL11A, C17orf58, ARID1B, SMARCB1, ENSCPOP00000027851, DPF1, KDM3B, MYOZ3, BCL7B, SMARCD1, ARID2, BCL11B, DPF3, ARID5B, SS18, ACTL6A
SWI/SNF complex, and DPF1-3, N-terminal domain: SMARCE1, PBRM1, SS18L1, BRD9, ACTL6B, SMARCA2, BICRAL, NR2F1, SMARCC1, ARID1A, SMARCD2, BRD7, SMARCA4, BICRA, SKIDA1, SMARCD3, PHF10, ENSCPOP00000022509, SS18L2, BCL7A, DPF2, SMARCC2, BCL11A, C17orf58, ARID1B, SMARCB1, ENSCPOP00000027851, DPF1, BCL7B, SMARCD1, ARID2, BCL11B, DPF3, SS18, ACTL6A
SWI/SNF complex, and DPF1-3, N-terminal domain: SMARCE1, PBRM1, SS18L1, BRD9, ACTL6B, SMARCA2, BICRAL, SMARCC1, ARID1A, SMARCD2, BRD7, SMARCA4, BICRA, SKIDA1, SMARCD3, PHF10, ENSCPOP00000022509, BCL7A, DPF2, SMARCC2, ARID1B, SMARCB1, ENSCPOP00000027851, DPF1, BCL7B, SMARCD1, ARID2, DPF3, SS18, ACTL6A
SWI/SNF complex: SMARCE1, PBRM1, BRD9, ACTL6B, SMARCA2, SMARCC1, ARID1A, SMARCD2, BRD7, SMARCA4, SMARCD3, PHF10, ENSCPOP00000022509, BCL7A, DPF2, SMARCC2, ARID1B, SMARCB1, ENSCPOP00000027851, DPF1, SMARCD1, ARID2, DPF3, SS18, ACTL6A
nBAF complex, and SWI/SNF complex: SMARCE1, PBRM1, ACTL6B, SMARCA2, SMARCC1, ARID1A, SMARCD2, BRD7, SMARCA4, SMARCD3, PHF10, SMARCC2, ARID1B, SMARCB1, ENSCPOP00000027851, DPF1, SMARCD1, ARID2, DPF3, ACTL6A
nBAF complex: SMARCE1, ACTL6B, SMARCC1, ARID1A, SMARCA4, SMARCD3, SMARCC2, ARID1B, SMARCB1, DPF1, SMARCD1, DPF3, ACTL6A
npBAF complex: SMARCE1, SMARCC1, ARID1A, SMARCA4, SMARCC2, SMARCB1, SMARCD1, ACTL6A
Remodelling complex subunit Rsc/polybromo, and Protein of unknown function DUF3512: PBRM1, BRD7, PHF10, ENSCPOP00000027851, ARID2
Histone H3-methyl-lysine-9 demethylase activity: Kdm4a, KDM7A, JMJD1C, PHF2, KDM3A, KDM4B, KDM3B, ARID5B
VASP tetramerisation, and PET testin: ENAH, TES, VASP, ACTL7B, EVL
Mostly uncharacterized, incl. Apx/Shrm Domain 1, and Ovo-like: CCDC107, ART4, H0V5D9_CAVPO, KIZ, CIZ1, GZF1, NKRF, GRAMD4, SHROOM1, EMP1, OVOL2, LOC100729486
Mixed, incl. Apx/Shrm Domain 1, and Peptidyl-arginine ADP-ribosylation: CCDC107, ART4, H0V5D9_CAVPO, CIZ1, SHROOM1
Mixed, incl. Telomere cap complex, and peptidyl-L-cysteine S-palmitoylation: ZDHHC8, PCYOX1, CTC1, ZDHHC7, TERF1, ZDHHC18, EXD1, ACD, CLDND1, LOC100735848, ZDHHC5, ZDHHC24, TERF2IP, PCYOX1L, ZNF740, FBXO4, ZDHHC9, ZNF697, Znf33b, ZNF248, GOLGA7B, ZNF462, ZFP28, STN1, ENSCPOP00000025999, ZDHHC21, Ten1, GOLGA7, ZNF667, LOC100712757, ZDHHC14, ZNF583, ZDHHC16, ZDHHC1, POT1, TERF2, ENSCPOP00000031323, LOC100722614, ZDHHC12
Telomere cap complex, and peptidyl-L-cysteine S-palmitoylation: ZDHHC8, CTC1, ZDHHC7, TERF1, ZDHHC18, ACD, CLDND1, LOC100735848, ZDHHC5, TERF2IP, ZNF740, FBXO4, ZDHHC9, ZNF697, GOLGA7B, ZFP28, STN1, ENSCPOP00000025999, ZDHHC21, Ten1, GOLGA7, ZNF667, LOC100712757, ZDHHC14, ZNF583, ZDHHC16, ZDHHC1, POT1, TERF2, ENSCPOP00000031323, ZDHHC12
Telomere cap complex, and peptidyl-L-cysteine S-palmitoylation: ZDHHC8, CTC1, ZDHHC7, TERF1, ZDHHC18, ACD, CLDND1, LOC100735848, ZDHHC5, TERF2IP, ZNF740, FBXO4, ZDHHC9, GOLGA7B, STN1, ZDHHC21, Ten1, GOLGA7, LOC100712757, ZDHHC16, ZDHHC1, POT1, TERF2, ENSCPOP00000031323
